MapMan bin: Protein biosynthesis > organelle machinery > translation elongation
Species: Oryza sativa Japonica Group
Database: MapMan bin assignment (MapMan store resource 541)
Identifier: 17.6.4
Parent bin: Protein biosynthesis > organelle machinery
Child terms with annotated genes: Protein biosynthesis > organelle machinery > translation elongation > elongation factor (EF-Tu) (2); Protein biosynthesis > organelle machinery > translation elongation > elongation factor (EF-Ts) (2); Protein biosynthesis > organelle machinery > translation elongation > elongation factor (EF-G) (2); Protein biosynthesis > organelle machinery > translation elongation > elongation factor (EF-P) (3)

Protein biosynthesis > organelle machinery > translation elongation > elongation factor (EF-Tu) (2):
- LOC9270837 (elongation factor Tu, chloroplastic)
- LOC4334800 (elongation factor Tu, mitochondrial)

Protein biosynthesis > organelle machinery > translation elongation > elongation factor (EF-Ts) (2):
- LOC4352441 (uncharacterized LOC4352441)
- LOC_Os08g25290

Protein biosynthesis > organelle machinery > translation elongation > elongation factor (EF-G) (2):
LOC4333268, LOC4336525

Protein biosynthesis > organelle machinery > translation elongation > elongation factor (EF-P) (3):
LOC4334501, LOC4349608, LOC4351322
